Organism: Mus musculus (translated from human by orthology)

Regulation collected from pathway and interaction resources:
Ar (Androgen receptor) regulates transcription of [this gene product] [HTRIdb; PMID 20610535]

Target: Rnf24
Identifier: Q8BGI1
Protein name: RING finger protein 24